Pathway: Degradation of flavonoids - Rhodovulum sp. P5
KEGG pathway rhc00946
Organism: Rhodovulum sp. P5 (Prokaryotes > Bacteria > Alphaproteobacteria > Rhodovulum)
The steps and any description are KEGG's general ones. This genome's genes are matched to them by orthology.
Class: Metabolism > Biosynthesis of other secondary metabolites

Reactions
Daidzin => Daidzein. Daidzin + H2O <=> Daidzein + beta-D-Glucose (R13051, EC 3.2.1.21). Catalysed by beta-glucosidase: RGUI_4300.
Genistin => Genistein. Genistin + H2O <=> Genistein + beta-D-Glucose (R13052, EC 3.2.1.21). Catalysed by beta-glucosidase: RGUI_4300.
Isoquercitrin => Quercetin. Isoquercitrin + H2O <=> Quercetin + beta-D-Glucose (R13065, EC 3.2.1.21). Catalysed by beta-glucosidase: RGUI_4300.
Naringenin 7-O-beta-D-glucoside => Naringenin. Naringenin 7-O-beta-D-glucoside + H2O <=> Naringenin + beta-D-Glucose (R13081, EC 3.2.1.21). Catalysed by beta-glucosidase: RGUI_4300.
